Urate degradation in Deinococcus cellulosilyticus NBRC 106333 = KACC 11606

Class: Purine metabolism. Proteins placed by automatic annotation (unreviewed entries).

Sub-pathway: (S)-allantoin from urate
Step 3 of 3: 2-oxo-4-hydroxy-4-carboxy-5-ureidoimidazoline decarboxylase (EC 4.1.1.97). Genes: DC3_57220 (A0A511NBW3)
  5-hydroxy-2-oxo-4-ureido-2,5-dihydro-1H-imidazole-5-carboxylate + H(+) = (S)-allantoin + CO2 [RHEA:26301]
